L-phenylalanine degradation in Erythrobacter sanguineus

Class: Amino-acid degradation. Proteins placed by automatic annotation (unreviewed entries).

Sub-pathway: acetoacetate and fumarate from L-phenylalanine
Step 1 of 6: phenylalanine 4-monooxygenase (EC 1.14.16.1). Genes: SAMN02745193_01866 (A0A1M7SK51)
  (6R)-L-erythro-5,6,7,8-tetrahydrobiopterin + L-phenylalanine + O2 = (4aS,6R)-4a-hydroxy-L-erythro-5,6,7,8-tetrahydrobiopterin + L-tyrosine [RHEA:20273]
